Glycolysis in Phocicoccus schoeneichii

Class: Carbohydrate degradation. Proteins placed by automatic annotation (unreviewed entries).

Sub-pathway: D-glyceraldehyde 3-phosphate and glycerone phosphate from D-glucose
Step 3 of 4: 6-phosphofructokinase (EC 2.7.1.11). Genes: pfkA (JEOSCH030_01422, A0A6V7RKE5)
  beta-D-fructose 6-phosphate + ATP = beta-D-fructose 1,6-bisphosphate + ADP + H(+) [RHEA:16109]
Step 4 of 4: fructose-bisphosphate aldolase (EC 4.1.2.13). Genes: fda (JEOSCH030_01635, A0A6V7RPC1)
  beta-D-fructose 1,6-bisphosphate = D-glyceraldehyde 3-phosphate + dihydroxyacetone phosphate [RHEA:14729]

Sub-pathway: D-glyceraldehyde 3-phosphate from glycerone phosphate
Step 1 of 1: triose-phosphate isomerase (EC 5.3.1.1). Genes: tpiA (JEOSCH030_00393, A0A6V7R6S6)
  D-glyceraldehyde 3-phosphate = dihydroxyacetone phosphate [RHEA:18585]

Sub-pathway: pyruvate from D-glyceraldehyde 3-phosphate
Step 2 of 5: phosphoglycerate kinase (EC 2.7.2.3). Genes: pgk (JEOSCH030_00392, A0A6V7R5Y9)
  (2R)-3-phosphoglycerate + ATP = (2R)-3-phospho-glyceroyl phosphate + ADP [RHEA:14801]
Step 3 of 5: phosphoglycerate mutase (2,3-diphosphoglycerate-dependent) (EC 5.4.2.11); phosphoglycerate mutase (2,3-diphosphoglycerate-independent) (EC 5.4.2.12). Genes: gpmI (JEOSCH030_00394, A0A6V7R5Q8)
  (2R)-2-phosphoglycerate = (2R)-3-phosphoglycerate [RHEA:15901]
Step 4 of 5: phosphopyruvate hydratase (EC 4.2.1.11). Genes: eno (JEOSCH030_00395, A0A6V7R7A6)
  (2R)-2-phosphoglycerate = phosphoenolpyruvate + H2O [RHEA:10164]
Step 5 of 5: pyruvate kinase (EC 2.7.1.40). Genes: pyk_1 (JEOSCH030_01421, A0A6V7RKB4)
  pyruvate + ATP = phosphoenolpyruvate + ADP + H(+) [RHEA:18157]
